(R)-pantothenate biosynthesis in Cryobacterium luteum

Class: Cofactor biosynthesis. Proteins placed by automatic annotation (unreviewed entries).

Sub-pathway: (R)-pantoate from 3-methyl-2-oxobutanoate
Step 1 of 2: 3-methyl-2-oxobutanoate hydroxymethyltransferase (EC 2.1.2.11). Genes: panB (E3O10_06330, A0A5F0D7N6)
  (6R)-5,10-methylene-5,6,7,8-tetrahydrofolate + 3-methyl-2-oxobutanoate + H2O = 2-dehydropantoate + (6S)-5,6,7,8-tetrahydrofolate [RHEA:11824]
Step 2 of 2: 2-dehydropantoate 2-reductase (EC 1.1.1.169). Genes: E3O10_04190 (A0A5F0DC18)
  (R)-pantoate + NADP(+) = 2-dehydropantoate + NADPH + H(+) [RHEA:16233]

Sub-pathway: (R)-pantothenate from (R)-pantoate and beta-alanine
Step 1 of 1: pantoate--beta-alanine ligase (AMP-forming) (EC 6.3.2.1). Genes: panC (E3O10_09350, A0A1H8BQC4)
  (R)-pantoate + beta-alanine + ATP = (R)-pantothenate + AMP + diphosphate + H(+) [RHEA:10912]
